MapMan bin: Cytoskeleton organisation > microfilament network > actin polymerisation > profilin actin nucleation protein
Species: Asparagus officinalis
Database: MapMan bin assignment (PLAZA 5.0)
Identifier: 20.2.2.3
Parent bin: Cytoskeleton organisation > microfilament network > actin polymerisation

Genes assigned to this bin (5):
evm.TU.AsparagusV1_01.304.V1.1, evm.TU.AsparagusV1_05.2658.V1.1, evm.TU.AsparagusV1_05.2659.V1.1, evm.TU.AsparagusV1_05.421.V1.1, evm.TU.AsparagusV1_06.1205.V1.1
